Pathway: Nucleotide excision repair - Pseudomonas syringae pv. tomato DC3000
KEGG pathway pst03420
Organism: Pseudomonas syringae pv. tomato DC3000 (Prokaryotes > Bacteria > other Gammaproteobacteria > Pseudomonas)
The steps and any description are KEGG's general ones. This genome's genes are matched to them by orthology.
Class: Genetic Information Processing > Replication and repair

[Genes]
- mfd (PSPTO_2101): transcription-repair coupling factor [K03723; EC 5.6.2.4]
- uvrA (PSPTO_0654): excinuclease ABC, A subunit [K03701]
- uvrB (PSPTO_2164): excinuclease ABC, B subunit [K03702]
- uvrC (PSPTO_3023): excinuclease ABC, C subunit [K03703]
- uvrD (PSPTO_5516): DNA helicase II [K03657; EC 5.6.2.4]
- polI (PSPTO_0344): DNA polymerase I [K02335; EC 2.7.7.7]
- ligA (PSPTO_3656): DNA ligase, NAD-dependent [K01972; EC 6.5.1.2]
- PSPTO_0382: DNA ligase, NAD-dependent, putative [K01972; EC 6.5.1.2]
- PSPTO_3036: conserved hypothetical protein [K10844; EC 5.6.2.3]
